Carbohydrates and related molecules in Brucella melitensis bv 1 str 16M
Subsystem of EMBL GEMs Brucella melitensis bv 1 str 16M, a genome-scale metabolic model of Brucella melitensis bv 1 str 16M. It holds 9 reactions and 4 genes.
The model file names no subsystems; reactions are grouped by the subsystem or pathway that their identifiers have in BiGG, VMH, KEGG or MetaCyc, so a group may be only a fragment of its pathway.

1. Aldehyde dehydrogenase  propanal  NAD
   H2O + Nicotinamide adenine dinucleotide + Propanal => 2 H+ + Nicotinamide adenine dinucleotide - reduced + Propionate (n-C3:0)  (cytosol)
   Genes: WP_002965108.1

2. Aldehyde dehydrogenase  aminoacetaldehyde  NAD
   H2O + Nicotinamide adenine dinucleotide + Aminoacetaldehyde => Glycine + H+ + Nicotinamide adenine dinucleotide - reduced  (cytosol)
   Genes: WP_002965108.1

3. Aldehyde dehydrogenase  hexanal  NAD, EC 1.2.1.3, 1.2.1.36, 1.2.1.48
   H2O + Nicotinamide adenine dinucleotide + Hexanal => 2 H+ + Hexanoate (n-C6:0) + Nicotinamide adenine dinucleotide - reduced  (cytosol)
   Genes: WP_002965108.1

4. Arabinose reductase, EC 1.1.1.2, 1.1.1.21
   L-Arabinose + H+ + Nicotinamide adenine dinucleotide phosphate - reduced <=> Nicotinamide adenine dinucleotide phosphate + L Arabinitol  (cytosol)
   Genes: WP_002968994.1

5. FORAMD, EC 3.5.1.49
   H2O + Formamide => Formate + Ammonium  (cytosol)
   Genes: WP_002967494.1

6. Glyoxalate carboligase, EC 4.1.1.47
   2 Glyoxylate + H+ => CO2 + 2 Hydroxy 3 oxopropanoate  (cytosol)

7. 2 hydroxy 3 oxopropionate reductase  NAD, EC 1.1.1, 1.1.1.60
   (R)-Glycerate + Nicotinamide adenine dinucleotide <=> H+ + Nicotinamide adenine dinucleotide - reduced + 2 Hydroxy 3 oxopropanoate  (cytosol)
   Genes: WP_004683727.1

8. Inositol catabolic reactions  lumped
   ATP + 2-Inosose => ADP + Dihydroxyacetone phosphate + 2 H+ + Malonate semialdehyde  (cytosol)

9. Methyl cis aconitase
   2-Methylcitrate <=> Methylisocitrate  (cytosol)

Genes: WP_002965108.1, WP_002968994.1, WP_002967494.1, WP_004683727.1